AGORA2 Streptococcus oralis ERR2221353: Pyrimidine synthesis
Organism: Streptococcus oralis ERR2221353
22 reactions and 16 genes.

1. Carbamoyl-Phosphate Synthase (Glutamine-Hydrolysing), EC 6.3.5.5
   2 ATP + L-glutamine + H2O + Bicarbonate => 2 ADP + Carbamoyl phosphate + L-glutamate + 2 H+ + phosphate  (cytosol)
   Genes: ERR2221353.contigs.RAST.CDS.167 and unknown gene

2. aspartate carbamoyltransferase, EC 2.1.3.2
   L-aspartate + Carbamoyl phosphate => N-Carbamoyl-L-aspartate + H+ + phosphate  (cytosol)
   Genes: ERR2221353.contigs.RAST.CDS.166

3. Dihydroorotase, EC 3.5.2.3
   (S)-dihydroorotate + H2O <=> N-Carbamoyl-L-aspartate + H+  (cytosol)
   Genes: ERR2221353.contigs.RAST.CDS.1668

4. dihydoorotic acid dehydrogenase (quinone8), EC 1.3.5.2
   (S)-dihydroorotate + Ubiquinone-8 => Orotate + Ubiquinol-8  (cytosol)
   Genes: ERR2221353.contigs.RAST.CDS.1676 and (ERR2221353.contigs.RAST.CDS.1263 or ERR2221353.contigs.RAST.CDS.1675)

5. Orotidine-5-phosphate pyrophosphate phosphoribosyltransferase, EC 2.4.2.10
   Orotate + 5-Phospho-alpha-D-ribose 1-diphosphate => Orotidine 5-phosphate + Diphosphate  (cytosol)
   Genes: ERR2221353.contigs.RAST.CDS.1673

6. Orotidine-5-Phosphate Decarboxylase, EC 4.1.1.23
   H+ + Orotidine 5-phosphate => CO2 + UMP  (cytosol)
   Genes: ERR2221353.contigs.RAST.CDS.1674

7. dihydroorotic acid (menaquinone-8), EC 1.3.5.2
   (S)-dihydroorotate + Menaquinone 8 => Menaquinol 8 + Orotate  (cytosol)
   Genes: (ERR2221353.contigs.RAST.CDS.1263 or ERR2221353.contigs.RAST.CDS.1675) and ERR2221353.contigs.RAST.CDS.1676

8. Uridine Kinase (ATP:Uridine), EC 2.7.1.213, 2.7.1.48
   ATP + Uridine => ADP + H+ + UMP  (cytosol)
   Genes: ERR2221353.contigs.RAST.CDS.1821

9. cytidine kinase (dCTP:Cytidine), EC 2.7.1.48
   Cytidine + dCTP => CMP + dCDP + H+  (cytosol)
   Genes: ERR2221353.contigs.RAST.CDS.1821

10. cytidine kinase (dUTP:Cytidine), EC 2.7.1.48
   Cytidine + dUTP => CMP + dUDP + H+  (cytosol)
   Genes: ERR2221353.contigs.RAST.CDS.1821

11. cytidine kinase (dATP:Cytidine), EC 2.7.1.48
   Cytidine + dATP => CMP + dADP + H+  (cytosol)
   Genes: ERR2221353.contigs.RAST.CDS.1821

12. cytidine kinase (dGTP:Cytidine), EC 2.7.1.48
   Cytidine + dGTP => CMP + dGDP + H+  (cytosol)
   Genes: ERR2221353.contigs.RAST.CDS.1821

13. cytidine kinase (dTTP:Cytidine), EC 2.7.1.48
   Cytidine + dTTP => CMP + dTDP + H+  (cytosol)
   Genes: ERR2221353.contigs.RAST.CDS.1821

14. uridine kinase (GTP:Uridine), EC 2.7.1.48
   GTP + Uridine => GDP + H+ + UMP  (cytosol)
   Genes: ERR2221353.contigs.RAST.CDS.1821

15. uridine kinase (ITP:Uridine), EC 2.7.1.48
   ITP(3-) + Uridine => H+ + IDP(3-) + UMP  (cytosol)
   Genes: ERR2221353.contigs.RAST.CDS.1821

16. uridine kinase (UTP:Uridine), EC 2.7.1.48
   Uridine + UTP => H+ + UDP + UMP  (cytosol)
   Genes: ERR2221353.contigs.RAST.CDS.1821

17. uridine kinase (dCTP:Uridine), EC 2.7.1.48
   dCTP + Uridine => dCDP + H+ + UMP  (cytosol)
   Genes: ERR2221353.contigs.RAST.CDS.1821

18. uridine kinase (dUTP:Uridine), EC 2.7.1.48
   dUTP + Uridine => dUDP + H+ + UMP  (cytosol)
   Genes: ERR2221353.contigs.RAST.CDS.1821

19. uridine kinase (dATP:Uridine), EC 2.7.1.48
   dATP + Uridine => dADP + H+ + UMP  (cytosol)
   Genes: ERR2221353.contigs.RAST.CDS.1821

20. uridine kinase (dGTP:Uridine), EC 2.7.1.48
   dGTP + Uridine => dGDP + H+ + UMP  (cytosol)
   Genes: ERR2221353.contigs.RAST.CDS.1821

21. uridine kinase (dTTP:Uridine), EC 2.7.1.48
   dTTP + Uridine => dTDP + H+ + UMP  (cytosol)
   Genes: ERR2221353.contigs.RAST.CDS.1821

22. yUMP synthetase, EC 4.2.1.70
   alpha-D-Ribose 5-phosphate + uracil <=> H2O + Pseudouridine 5-phosphate  (cytosol)
   Genes: (ERR2221353.contigs.RAST.CDS.1439 and (ERR2221353.contigs.RAST.CDS.1843 or ERR2221353.contigs.RAST.CDS.1847)) or unknown genes and ERR2221353.contigs.RAST.CDS.1732 and (ERR2221353.contigs.RAST.CDS.724 or ERR2221353.contigs.RAST.CDS.129) and ERR2221353.contigs.RAST.CDS.1412 and unknown gene)

Genes: ERR2221353.contigs.RAST.CDS.166, ERR2221353.contigs.RAST.CDS.167, ERR2221353.contigs.RAST.CDS.1676, ERR2221353.contigs.RAST.CDS.1263, ERR2221353.contigs.RAST.CDS.1675, ERR2221353.contigs.RAST.CDS.1668, ERR2221353.contigs.RAST.CDS.1674, ERR2221353.contigs.RAST.CDS.1673, ERR2221353.contigs.RAST.CDS.1821, ERR2221353.contigs.RAST.CDS.1439, ERR2221353.contigs.RAST.CDS.1843, ERR2221353.contigs.RAST.CDS.1847, ERR2221353.contigs.RAST.CDS.1732, ERR2221353.contigs.RAST.CDS.724, ERR2221353.contigs.RAST.CDS.129, ERR2221353.contigs.RAST.CDS.1412